One subsystem of AGORA2 Bacteroides stercoris ERR2230103, a genome-scale metabolic model of Bacteroides stercoris ERR2230103, version 2.01: 23 reactions and 14 genes.

1. Alpha-Amylase, Extracellular (Strch1 -> Strch2), periplasmatic
   8 H2O + starch, structure 1 (1,6-{7[1,4-Glc], 4[1,4-Glc]}) -> 8 D-glucose + starch, structure 2 (1,6-{2[1,4-Glc], [1,4-Glc]})  (periplasm)

2. Oligo-1, 6-Glucosidase (Strch2 ->Strch3), Extracellular, periplasmatic
   H2O + starch, structure 2 (1,6-{2[1,4-Glc], [1,4-Glc]}) -> D-glucose + Maltose  (periplasm)

3. Alpha-Amylase, Extracellular (Glygn2 -> Glygn4), periplasmatic
   glycogen, structure 2 (glycogenin-1,6-{7[1,4-Glc], 4[1,4-Glc]}) + 8 H2O -> 8 D-glucose + glycogen, structure 4 (glycogenin-1,6-{2[1,4-Glc], [1,4-Glc]})  (periplasm)

4. Oligo-1, 6-Glucosidase (Glygn4 -> Glygn5), Extracellular, periplasmatic
   glycogen, structure 4 (glycogenin-1,6-{2[1,4-Glc], [1,4-Glc]}) + H2O -> D-glucose + glycogen, structure 5 (glycogenin-2[1,4-Glc])  (periplasm)

5. Glucoamylase, Extracellular (Glygn5 -> Malt), periplasmatic
   glycogen, structure 5 (glycogenin-2[1,4-Glc]) + H2O -> Tyr-194 of apo-glycogenin protein (primer for glycogen synthesis) + Maltose  (periplasm)

6. Amylopectin hydrolysis, periplasmatic
   Amylopectin, 900 repeat units + 299 H2O -> 300 maltotriose  (periplasm)

7. amylose hydrolysis by alpha-1,4-amylase, periplasmatic
   amylose (n=300 repeat units, alpha-1,4-glc) + 199 H2O -> 100 D-glucose + 100 Maltose  (periplasm)

8. 1,4-beta-D-Glucan glucohydrolase, EC 3.2.1.21
   cellobiose + H2O -> 2 D-glucose  (cytosol)
   Genes: ERR2230103.contigs.RAST.CDS.2011 or ERR2230103.contigs.RAST.CDS.2668 or ERR2230103.contigs.RAST.CDS.3318

9. beta-glucosidase (methyl-alpha-D-glucoside), EC 3.2.1.21
   H2O + alpha-Methyl-D-glucoside <-> D-glucose + methanol  (cytosol)
   Genes: ERR2230103.contigs.RAST.CDS.2011 or ERR2230103.contigs.RAST.CDS.2668 or ERR2230103.contigs.RAST.CDS.3318

10. beta-glucosidase, EC 3.2.1.21
   H2O + beta-Methylglucoside <-> D-glucose + methanol  (cytosol)
   Genes: ERR2230103.contigs.RAST.CDS.2668 or ERR2230103.contigs.RAST.CDS.2011 or ERR2230103.contigs.RAST.CDS.3318

11. Maltose phosphorylase, EC 2.4.1.8
   Maltose + phosphate <-> beta D-Glucose 1-phosphate + D-glucose  (cytosol)
   Genes: ERR2230103.contigs.RAST.CDS.1965 and ERR2230103.contigs.RAST.CDS.1965

12. alpha,alpha-Trehalose:orthophosphate beta-D-glucosyltransferase, EC 2.4.1.64
   phosphate + Trehalose <-> beta D-Glucose 1-phosphate + D-glucose  (cytosol)
   Genes: ERR2230103.contigs.RAST.CDS.1965 and ERR2230103.contigs.RAST.CDS.1965

13. Maltodextrin glucosidase (dextrin), EC 3.2.1.20
   Dextrin + 5 H2O -> 6 D-glucose  (cytosol)

14. beta-fructofuranosidase, EC 3.2.1.26
   H2O + Sucrose 6-phosphate -> D-Fructose + D-Glucose 6-phosphate  (cytosol)
   Genes: ERR2230103.contigs.RAST.CDS.2004

15. glycogen phosphorylase
   Glycogen + phosphate -> D-Glucose 1-phosphate  (cytosol)
   Genes: ERR2230103.contigs.RAST.CDS.1782 or ERR2230103.contigs.RAST.CDS.987

16. Maltodextrin Glucosidase (Maltotriose), EC 3.2.1.20
   H2O + maltotriose -> D-glucose + Maltose  (cytosol)

17. Amylomaltase (maltotriose), EC 2.4.1.25
   Maltose + maltotriose -> D-glucose + Maltotetraose  (cytosol)
   Genes: ERR2230103.contigs.RAST.CDS.2951

18. Amylomaltase (maltotetraose), EC 2.4.1.25
   Maltose + Maltotetraose -> D-glucose + maltopentaose  (cytosol)
   Genes: ERR2230103.contigs.RAST.CDS.2951

19. Amylomaltase (maltopentaose), EC 2.4.1.25
   Maltose + maltopentaose -> D-glucose + Maltohexaose  (cytosol)
   Genes: ERR2230103.contigs.RAST.CDS.2951

20. Amylomaltase (maltohexaose), EC 2.4.1.25
   Maltose + Maltohexaose -> D-glucose + maltoheptaose  (cytosol)
   Genes: ERR2230103.contigs.RAST.CDS.2951

21. Alpha-Glucosidase, EC 3.2.1.20
   H2O + Maltose -> 2 D-glucose  (cytosol)
   Genes: ERR2230103.contigs.RAST.CDS.3393 or ERR2230103.contigs.RAST.CDS.742

22. maltose O-acetyltransferase, EC 2.3.1.79
   Acetyl-CoA + Maltose <-> Acetyl-maltose + CoA  (cytosol)
   Genes: ERR2230103.contigs.RAST.CDS.3178 or ERR2230103.contigs.RAST.CDS.3413 or ERR2230103.contigs.RAST.CDS.1057

23. Alpha, Alpha-Trehalase, EC 3.2.1.28
   H2O + Trehalose -> 2 D-glucose  (cytosol)
   Genes: ERR2230103.contigs.RAST.CDS.3287

Subsystem: Starch and sucrose metabolism